Cysteine and methionine metabolism in Lelliottia amnigena
Subsystem of Lelliottia_amnigena_S20_bc20__testmultiplegenomes_RAST_fbamodel_SEED_model (TheMEMOLab/SalmonMicrobialGenomeAtlas_SMGA), a genome-scale metabolic model of Lelliottia amnigena. It holds 30 reactions and 67 genes.
The model file names no subsystems; reactions are grouped by the subsystem or pathway that their identifiers have in BiGG, VMH, KEGG or MetaCyc, so a group may be only a fragment of its pathway.

reaction | equation | compartment | EC | gene rule | PMID
acetyl CoA L serine O acetyltransferase | Acetyl-CoA + L-Serine → CoA + O-Acetyl-L-serine | cytosol_0 | 2.3.1.30 | Lelliottia_amnigena_S20_bc20__testmultiplegenomes.RAST.CDS.4550 or Lelliottia_amnigena_S20_bc20__testmultiplegenomes.RAST.CDS.4551 | -
O3 acetyl L serine hydrogen sulfide 2 amino 2 carboxyethyltransferase | H2S + O-Acetyl-L-serine → Acetate + L-Cysteine | cytosol_0 | 2.5.1.47, 2.5.1.65 | (Lelliottia_amnigena_S20_bc20__testmultiplegenomes.RAST.CDS.1012 or Lelliottia_amnigena_S20_bc20__testmultiplegenomes.RAST.CDS.1013 or Lelliottia_amnigena_S20_bc20__testmultiplegenomes.RAST.CDS.1014) or Lelliottia_amnigena_S20_bc20__testmultiplegenomes.RAST.CDS.1024 | -
O-Acetyl-L-homoserine succinate-lyase (adding cysteine) | L-Cysteine + O-Acetyl-L-homoserine ⇌ Acetate + H+ + Cystathionine | cytosol_0 | 2.5.1.48 | Lelliottia_amnigena_S20_bc20__testmultiplegenomes.RAST.CDS.4108 | -
O3-Acetyl-L-serine acetate-lyase (adding hydrogen sulfide) | H2S2O3 + O-Acetyl-L-serine ⇌ Acetate + H+ + S-sulfocysteine | cytosol_0 | 2.5.1.47, 2.5.1.48 | Lelliottia_amnigena_S20_bc20__testmultiplegenomes.RAST.CDS.1013 or Lelliottia_amnigena_S20_bc20__testmultiplegenomes.RAST.CDS.1012 or Lelliottia_amnigena_S20_bc20__testmultiplegenomes.RAST.CDS.1014 | -
RXN-721 | L-Cysteine + O-Acetyl-L-homoserine ⇌ Acetate + H+ + (2R)-2-azaniumyl-4-{[(2R)-2-azaniumyl-2-carboxylatoethyl]sulfanyl}butanoate | cytosol_0 | - | Lelliottia_amnigena_S20_bc20__testmultiplegenomes.RAST.CDS.4108 | -
O Succinyl L homoserine succinate lyase adding cysteine | L-Cysteine + O-Succinyl-L-homoserine ⇌ Succinate + H+ + (2R)-2-azaniumyl-4-{[(2R)-2-azaniumyl-2-carboxylatoethyl]sulfanyl}butanoate | cytosol_0 | 2.5.1.48, 4.2.99.9 | Lelliottia_amnigena_S20_bc20__testmultiplegenomes.RAST.CDS.4108 | -
L Cysteine hydrogen sulfide lyase deaminating pyruvate forming | H2O + L-Cysteine → NH3 + Pyruvate + H+ + H2S | cytosol_0 | 4.1.99.1, 4.4.1.1, 4.4.1.28 | Lelliottia_amnigena_S20_bc20__testmultiplegenomes.RAST.CDS.6877 or Lelliottia_amnigena_S20_bc20__testmultiplegenomes.RAST.CDS.6878 or Lelliottia_amnigena_S20_bc20__testmultiplegenomes.RAST.CDS.6880 | -
D cysteine sulfide lyase deaminating pyruvate forming | H2O + D-Cysteine ⇌ NH3 + Pyruvate + H+ + H2S | cytosol_0 | 4.4.1.15 | Lelliottia_amnigena_S20_bc20__testmultiplegenomes.RAST.CDS.1862 or Lelliottia_amnigena_S20_bc20__testmultiplegenomes.RAST.CDS.1861 or Lelliottia_amnigena_S20_bc20__testmultiplegenomes.RAST.CDS.1863 | -
O4 succinyl L homoserine hydrogen sulfide S 3 amino 3 carboxypropyltransferase | H2S + O-Succinyl-L-homoserine → Succinate + Homocysteine | cytosol_0 | 2.5.1.-, 2.5.1.48 | Lelliottia_amnigena_S20_bc20__testmultiplegenomes.RAST.CDS.4108 | -
S-Adenosyl-L-methionine:L-homocysteine S-methyltransferase | S-Adenosyl-L-methionine + Homocysteine → S-Adenosyl-homocysteine + L-Methionine + H+ | cytosol_0 | 2.1.1.10 | Lelliottia_amnigena_S20_bc20__testmultiplegenomes.RAST.CDS.386 | -
S-Adenosyl-L-homocysteine homocysteinylribohydrolase | H2O + S-Adenosyl-homocysteine ⇌ Adenine + S-Ribosylhomocysteine | cytosol_0 | 3.2.2.9 | Lelliottia_amnigena_S20_bc20__testmultiplegenomes.RAST.CDS.5015 or Lelliottia_amnigena_S20_bc20__testmultiplegenomes.RAST.CDS.5014 | -
Methylthioadenosine methylthioribohydrolase | H2O + 5-Methylthioadenosine ⇌ Adenine + 5-Methylthio-D-ribose | cytosol_0 | 3.2.2.16, 3.2.2.9 | (Lelliottia_amnigena_S20_bc20__testmultiplegenomes.RAST.CDS.5014 or Lelliottia_amnigena_S20_bc20__testmultiplegenomes.RAST.CDS.5015) and (Lelliottia_amnigena_S20_bc20__testmultiplegenomes.RAST.CDS.5014 or Lelliottia_amnigena_S20_bc20__testmultiplegenomes.RAST.CDS.5015) | -
ATP:S5-methyl-5-thio-D-ribose 1-phosphotransferase | ATP + 5-Methylthio-D-ribose → ADP + H+ + methylthioribose-1-phosphate | cytosol_0 | 2.7.1.100 | Lelliottia_amnigena_S20_bc20__testmultiplegenomes.RAST.CDS.8229 | -
5-Methylthio-5-deoxy-D-ribose-1-phosphate ketol-isomerase | methylthioribose-1-phosphate ⇌ methylthioribulose-1-phosphate | cytosol_0 | 5.3.1.23 | Lelliottia_amnigena_S20_bc20__testmultiplegenomes.RAST.CDS.8228 or Lelliottia_amnigena_S20_bc20__testmultiplegenomes.RAST.CDS.8227 | -
S-Methyl-5-thio-D-ribulose-1-phosphate hydro-lyase | methylthioribulose-1-phosphate → H2O + 2,3-diketo5-methylthio-1-phosphopentane | cytosol_0 | 4.2.1.109 | Lelliottia_amnigena_S20_bc20__testmultiplegenomes.RAST.CDS.8216 or Lelliottia_amnigena_S20_bc20__testmultiplegenomes.RAST.CDS.8217 | -
5 methylthio 2 3 dioxopentyl phosphate phosphohydrolase isomerizing | H2O + 2,3-diketo5-methylthio-1-phosphopentane → Phosphate + 1,2-dihydroxy-3-keto-5-methylthiopentene | cytosol_0 | 3.1.3.77 | Lelliottia_amnigena_S20_bc20__testmultiplegenomes.RAST.CDS.8218 or Lelliottia_amnigena_S20_bc20__testmultiplegenomes.RAST.CDS.8219 | -
1 2 dihydroxy 5 methylthiopent 1 en 3 one oxygen oxidoreductase formate forming | O2 + 1,2-dihydroxy-3-keto-5-methylthiopentene → Formate + 2 H+ + 4-methylthio 2-oxobutyrate | cytosol_0 | 1.13.11.54 | Lelliottia_amnigena_S20_bc20__testmultiplegenomes.RAST.CDS.8221 or Lelliottia_amnigena_S20_bc20__testmultiplegenomes.RAST.CDS.8220 | -
2-keto-4-methylthiobutyrate transamination | L-Glutamate + 4-methylthio 2-oxobutyrate ⇌ 2-Oxoglutarate + L-Methionine | cytosol_0 | 2.6.1.5, 2.6.1.57 | Lelliottia_amnigena_S20_bc20__testmultiplegenomes.RAST.CDS.8213 or Lelliottia_amnigena_S20_bc20__testmultiplegenomes.RAST.CDS.8215 or Lelliottia_amnigena_S20_bc20__testmultiplegenomes.RAST.CDS.8214 or Lelliottia_amnigena_S20_bc20__testmultiplegenomes.RAST.CDS.8212 | -
L-Cysteine:2-oxoglutarate aminotransferase | 2-Oxoglutarate + L-Cysteine ⇌ L-Glutamate + Mercaptopyruvate | cytosol_0 | 2.6.1.1, 2.6.1.3 | Lelliottia_amnigena_S20_bc20__testmultiplegenomes.RAST.CDS.7580 or Lelliottia_amnigena_S20_bc20__testmultiplegenomes.RAST.CDS.126 or Lelliottia_amnigena_S20_bc20__testmultiplegenomes.RAST.CDS.6258 or Lelliottia_amnigena_S20_bc20__testmultiplegenomes.RAST.CDS.125 or Lelliottia_amnigena_S20_bc20__testmultiplegenomes.RAST.CDS.6260 or Lelliottia_amnigena_S20_bc20__testmultiplegenomes.RAST.CDS.148 or Lelliottia_amnigena_S20_bc20__testmultiplegenomes.RAST.CDS.6261 or Lelliottia_amnigena_S20_bc20__testmultiplegenomes.RAST.CDS.8301 or Lelliottia_amnigena_S20_bc20__testmultiplegenomes.RAST.CDS.7578 or Lelliottia_amnigena_S20_bc20__testmultiplegenomes.RAST.CDS.7579 or Lelliottia_amnigena_S20_bc20__testmultiplegenomes.RAST.CDS.147 or Lelliottia_amnigena_S20_bc20__testmultiplegenomes.RAST.CDS.5452 or Lelliottia_amnigena_S20_bc20__testmultiplegenomes.RAST.CDS.127 or Lelliottia_amnigena_S20_bc20__testmultiplegenomes.RAST.CDS.8300 or Lelliottia_amnigena_S20_bc20__testmultiplegenomes.RAST.CDS.8299 or Lelliottia_amnigena_S20_bc20__testmultiplegenomes.RAST.CDS.8302 or Lelliottia_amnigena_S20_bc20__testmultiplegenomes.RAST.CDS.124 | -
5 Methyltetrahydropteroyltri L glutamate L homocysteine S methyltransferase | Homocysteine + 5-Methyltetrahydropteroyltri-L-glutamate ⇌ L-Methionine + Tetrahydropteroyltri-L-glutamate | cytosol_0 | 2.1.1.14 | Lelliottia_amnigena_S20_bc20__testmultiplegenomes.RAST.CDS.3988 or Lelliottia_amnigena_S20_bc20__testmultiplegenomes.RAST.CDS.5755 or Lelliottia_amnigena_S20_bc20__testmultiplegenomes.RAST.CDS.5754 or Lelliottia_amnigena_S20_bc20__testmultiplegenomes.RAST.CDS.3987 | -
ATP L methionine S adenosyltransferase | H2O + ATP + L-Methionine → Phosphate + PPi + S-Adenosyl-L-methionine + H+ | cytosol_0 | 2.5.1.6 | Lelliottia_amnigena_S20_bc20__testmultiplegenomes.RAST.CDS.2880 or Lelliottia_amnigena_S20_bc20__testmultiplegenomes.RAST.CDS.2881 | -
S adenosyl L methionine carboxy lyase 5 deoxy 5 adenosyl3 aminopropylmethylsulfonium forming | S-Adenosyl-L-methionine + H+ → CO2 + S-Adenosylmethioninamine | cytosol_0 | 4.1.1.50 | Lelliottia_amnigena_S20_bc20__testmultiplegenomes.RAST.CDS.5081 or Lelliottia_amnigena_S20_bc20__testmultiplegenomes.RAST.CDS.5082 | -
S-Adenosylmethioninamine:putrescine 3-aminopropyltransferase | Putrescine + S-Adenosylmethioninamine → H+ + 5-Methylthioadenosine + Spermidine | cytosol_0 | 2.5.1.16 | Lelliottia_amnigena_S20_bc20__testmultiplegenomes.RAST.CDS.5080 or Lelliottia_amnigena_S20_bc20__testmultiplegenomes.RAST.CDS.5079 | -
L-methionine:oxidized-thioredoxin S-oxidoreductase | H2O + L-Methionine + trdox ⇌ L-Methionine S-oxide + trdrd | cytosol_0 | 1.8.4.13, 1.8.4.14 | Lelliottia_amnigena_S20_bc20__testmultiplegenomes.RAST.CDS.5634 or Lelliottia_amnigena_S20_bc20__testmultiplegenomes.RAST.CDS.2018 | -
5-Methyltetrahydrofolate:L-homocysteine S-methyltransferase | Homocysteine + 5-Methyltetrahydrofolate ⇌ L-Methionine + Tetrahydrofolate | cytosol_0 | 2.1.1.13 | Lelliottia_amnigena_S20_bc20__testmultiplegenomes.RAST.CDS.4739 or Lelliottia_amnigena_S20_bc20__testmultiplegenomes.RAST.CDS.4737 or Lelliottia_amnigena_S20_bc20__testmultiplegenomes.RAST.CDS.4735 or Lelliottia_amnigena_S20_bc20__testmultiplegenomes.RAST.CDS.4736 or Lelliottia_amnigena_S20_bc20__testmultiplegenomes.RAST.CDS.4738 or Lelliottia_amnigena_S20_bc20__testmultiplegenomes.RAST.CDS.4733 or Lelliottia_amnigena_S20_bc20__testmultiplegenomes.RAST.CDS.4734 | -
2 3 diketo 5 methylthiopentyl 1 phosphate keto enol isomerase | 2,3-diketo5-methylthio-1-phosphopentane ⇌ 2-Hydroxy-3-keto-5-methylthiopentenyl-1-phosphate | cytosol_0 | 3.1.3.77, 5.3.2.5 | Lelliottia_amnigena_S20_bc20__testmultiplegenomes.RAST.CDS.8219 or Lelliottia_amnigena_S20_bc20__testmultiplegenomes.RAST.CDS.8218 | -
2 hydroxy 5 methylthio 3 oxopent 1 enyl phosphate phosphohydrolase | H2O + 2-Hydroxy-3-keto-5-methylthiopentenyl-1-phosphate → Phosphate + 1,2-dihydroxy-3-keto-5-methylthiopentene | cytosol_0 | 3.1.3.77, 3.1.3.87 | Lelliottia_amnigena_S20_bc20__testmultiplegenomes.RAST.CDS.8219 or Lelliottia_amnigena_S20_bc20__testmultiplegenomes.RAST.CDS.8218 | -
S-Adenosyl-L-homocysteine hydrolase | S-Adenosyl-homocysteine + H2O → Adenosine + Homocysteine | cytosol_0 | 3.3.1.1 | unknown gene | -
Succinyl-CoA:L-homoserine O-succinyltransferase | Succinyl-CoA + L-Homoserine → CoA + O-Succinyl-L-homoserine | cytosol_0 | 2.3.1.46 | Lelliottia_amnigena_S20_bc20__testmultiplegenomes.RAST.CDS.4727 or Lelliottia_amnigena_S20_bc20__testmultiplegenomes.RAST.CDS.4726 | -
O Succinyl L homoserine succinate lyase deaminating 2 oxobutanoate forming | H2O + O-Succinyl-L-homoserine → NH3 + Succinate + H+ + 2-Oxobutyrate | cytosol_0 | 2.5.1.48, 4.3.1.- | Lelliottia_amnigena_S20_bc20__testmultiplegenomes.RAST.CDS.4108 | -

Genes: Lelliottia_amnigena_S20_bc20__testmultiplegenomes.RAST.CDS.4550, Lelliottia_amnigena_S20_bc20__testmultiplegenomes.RAST.CDS.4551, Lelliottia_amnigena_S20_bc20__testmultiplegenomes.RAST.CDS.5014, Lelliottia_amnigena_S20_bc20__testmultiplegenomes.RAST.CDS.5015, Lelliottia_amnigena_S20_bc20__testmultiplegenomes.RAST.CDS.386, Lelliottia_amnigena_S20_bc20__testmultiplegenomes.RAST.CDS.1012, Lelliottia_amnigena_S20_bc20__testmultiplegenomes.RAST.CDS.1013, Lelliottia_amnigena_S20_bc20__testmultiplegenomes.RAST.CDS.1014, Lelliottia_amnigena_S20_bc20__testmultiplegenomes.RAST.CDS.1024, Lelliottia_amnigena_S20_bc20__testmultiplegenomes.RAST.CDS.8216, Lelliottia_amnigena_S20_bc20__testmultiplegenomes.RAST.CDS.8217, Lelliottia_amnigena_S20_bc20__testmultiplegenomes.RAST.CDS.8228, Lelliottia_amnigena_S20_bc20__testmultiplegenomes.RAST.CDS.8227, Lelliottia_amnigena_S20_bc20__testmultiplegenomes.RAST.CDS.4108, Lelliottia_amnigena_S20_bc20__testmultiplegenomes.RAST.CDS.3988, Lelliottia_amnigena_S20_bc20__testmultiplegenomes.RAST.CDS.5755, Lelliottia_amnigena_S20_bc20__testmultiplegenomes.RAST.CDS.5754, Lelliottia_amnigena_S20_bc20__testmultiplegenomes.RAST.CDS.3987, Lelliottia_amnigena_S20_bc20__testmultiplegenomes.RAST.CDS.6877, Lelliottia_amnigena_S20_bc20__testmultiplegenomes.RAST.CDS.6878, Lelliottia_amnigena_S20_bc20__testmultiplegenomes.RAST.CDS.6880, Lelliottia_amnigena_S20_bc20__testmultiplegenomes.RAST.CDS.1862, Lelliottia_amnigena_S20_bc20__testmultiplegenomes.RAST.CDS.1861, Lelliottia_amnigena_S20_bc20__testmultiplegenomes.RAST.CDS.1863, Lelliottia_amnigena_S20_bc20__testmultiplegenomes.RAST.CDS.2880, Lelliottia_amnigena_S20_bc20__testmultiplegenomes.RAST.CDS.2881, Lelliottia_amnigena_S20_bc20__testmultiplegenomes.RAST.CDS.7580, Lelliottia_amnigena_S20_bc20__testmultiplegenomes.RAST.CDS.126, Lelliottia_amnigena_S20_bc20__testmultiplegenomes.RAST.CDS.6258, Lelliottia_amnigena_S20_bc20__testmultiplegenomes.RAST.CDS.125, Lelliottia_amnigena_S20_bc20__testmultiplegenomes.RAST.CDS.6260, Lelliottia_amnigena_S20_bc20__testmultiplegenomes.RAST.CDS.148, Lelliottia_amnigena_S20_bc20__testmultiplegenomes.RAST.CDS.6261, Lelliottia_amnigena_S20_bc20__testmultiplegenomes.RAST.CDS.8301, Lelliottia_amnigena_S20_bc20__testmultiplegenomes.RAST.CDS.7578, Lelliottia_amnigena_S20_bc20__testmultiplegenomes.RAST.CDS.7579, Lelliottia_amnigena_S20_bc20__testmultiplegenomes.RAST.CDS.147, Lelliottia_amnigena_S20_bc20__testmultiplegenomes.RAST.CDS.5452, Lelliottia_amnigena_S20_bc20__testmultiplegenomes.RAST.CDS.127, Lelliottia_amnigena_S20_bc20__testmultiplegenomes.RAST.CDS.8300, Lelliottia_amnigena_S20_bc20__testmultiplegenomes.RAST.CDS.8299, Lelliottia_amnigena_S20_bc20__testmultiplegenomes.RAST.CDS.8302, Lelliottia_amnigena_S20_bc20__testmultiplegenomes.RAST.CDS.124, Lelliottia_amnigena_S20_bc20__testmultiplegenomes.RAST.CDS.8229, Lelliottia_amnigena_S20_bc20__testmultiplegenomes.RAST.CDS.5634, Lelliottia_amnigena_S20_bc20__testmultiplegenomes.RAST.CDS.2018, Lelliottia_amnigena_S20_bc20__testmultiplegenomes.RAST.CDS.8213, Lelliottia_amnigena_S20_bc20__testmultiplegenomes.RAST.CDS.8215, Lelliottia_amnigena_S20_bc20__testmultiplegenomes.RAST.CDS.8214, Lelliottia_amnigena_S20_bc20__testmultiplegenomes.RAST.CDS.8212, Lelliottia_amnigena_S20_bc20__testmultiplegenomes.RAST.CDS.8221, Lelliottia_amnigena_S20_bc20__testmultiplegenomes.RAST.CDS.8220, Lelliottia_amnigena_S20_bc20__testmultiplegenomes.RAST.CDS.8218, Lelliottia_amnigena_S20_bc20__testmultiplegenomes.RAST.CDS.8219, Lelliottia_amnigena_S20_bc20__testmultiplegenomes.RAST.CDS.4739, Lelliottia_amnigena_S20_bc20__testmultiplegenomes.RAST.CDS.4737, Lelliottia_amnigena_S20_bc20__testmultiplegenomes.RAST.CDS.4735, Lelliottia_amnigena_S20_bc20__testmultiplegenomes.RAST.CDS.4736, Lelliottia_amnigena_S20_bc20__testmultiplegenomes.RAST.CDS.4738, Lelliottia_amnigena_S20_bc20__testmultiplegenomes.RAST.CDS.4733, Lelliottia_amnigena_S20_bc20__testmultiplegenomes.RAST.CDS.4734, Lelliottia_amnigena_S20_bc20__testmultiplegenomes.RAST.CDS.5080, Lelliottia_amnigena_S20_bc20__testmultiplegenomes.RAST.CDS.5079, Lelliottia_amnigena_S20_bc20__testmultiplegenomes.RAST.CDS.4727, Lelliottia_amnigena_S20_bc20__testmultiplegenomes.RAST.CDS.4726, Lelliottia_amnigena_S20_bc20__testmultiplegenomes.RAST.CDS.5081, Lelliottia_amnigena_S20_bc20__testmultiplegenomes.RAST.CDS.5082